Glycerophospholipid metabolism in Corynebacteriumruchotii ATCC 14266
Subsystem of AGORA2 Corynebacteriumruchotii ATCC 14266, a genome-scale metabolic model of Corynebacteriumruchotii ATCC 14266, version 2.01. It holds 117 reactions and 10 genes.
Reactions are grouped by the subsystem they have in other AGORA2 strains.

reaction | equation | compartment | EC | gene rule | PMID
myristoyl-1-acylglycerol-3-phosphate O-acyltransferase | 1-tetradecanoyl-sn-glycerol 3-phosphate + Tetradecanoyl-CoA (n-C14:0CoA) => CoA + 1,2-ditetradecanoyl-sn-glycerol 3-phosphate | cytoplasm | 2.3.1.51 | HMPREF0299_RS07665 or HMPREF0299_RS03395 | -
CDP-diacylglycerol synthetase (n-C14:0) | CTP + H+ + 1,2-ditetradecanoyl-sn-glycerol 3-phosphate => CDP-1,2-ditetradecanoylglycerol + Diphosphate | cytoplasm | 2.7.7.41 | HMPREF0299_RS06960 | -
Phosphatidylglycerol synthase (n-C14:0) | CDP-1,2-ditetradecanoylglycerol + Glycerol 3-phosphate => CMP + H+ + Phosphatidylglycerophosphate (ditetradecanoyl, n-C14:0) | cytoplasm | 2.7.8.5 | HMPREF0299_RS06230 or HMPREF0299_RS06685 | -
palmitoyl-1-acylglycerol-3-phosphate O-acyltransferase | 1-hexadecanoyl-sn-glycerol 3-phosphate + Palmitoyl-CoA (n-C16:0CoA) => CoA + 1,2-dihexadecanoyl-sn-glycerol 3-phosphate | cytoplasm | 2.3.1.51 | HMPREF0299_RS03395 or HMPREF0299_RS07665 | -
CDP-diacylglycerol synthetase (n-C16:0) | CTP + H+ + 1,2-dihexadecanoyl-sn-glycerol 3-phosphate => CDP-1,2-dihexadecanoylglycerol + Diphosphate | cytoplasm | 2.7.7.41 | HMPREF0299_RS06960 | -
Phosphatidylglycerol synthase (n-C16:0) | CDP-1,2-dihexadecanoylglycerol + Glycerol 3-phosphate => CMP + H+ + Phosphatidylglycerophosphate (dihexadecanoyl, n-C16:0) | cytoplasm | 2.7.8.5 | HMPREF0299_RS06230 or HMPREF0299_RS06685 | -
anteisopentadecanoyl-1-acylglycerol-3-phosphate O-acyltransferase | 1-anteisopentadecanoyl-sn-glycerol 3-phosphate (12-methyl-tetradecanoyl, anteiso-C15) + fa4coa,Anteiso-C15:0 CoA Anteisopentadecanoyl-CoA => CoA + H+ + 1,2-dianteisopentadecanoyl-sn-glycerol 3-phosphate (12-methyl-tetradecanoyl, anteiso-C15) | cytoplasm | 2.3.1.51 | HMPREF0299_RS07665 or HMPREF0299_RS03395 | -
anteisopentadecanoyl-phosphatidate cytidylyltransferase | CTP + H+ + 1,2-dianteisopentadecanoyl-sn-glycerol 3-phosphate (12-methyl-tetradecanoyl, anteiso-C15) => CDP-1,2-dianteisopentadecanoylglycerol (12-methyl-tetradecanoyl, anteiso-C15) + Diphosphate | cytoplasm | 2.7.7.41 | HMPREF0299_RS06960 | -
anteisopentadecanoyl-CDPdiacylglycerolsn-glycerol-3-phosphate 3-phosphatidyltransferase | CDP-1,2-dianteisopentadecanoylglycerol (12-methyl-tetradecanoyl, anteiso-C15) + Glycerol 3-phosphate => CMP + H+ + Phosphatidylglycerophosphate (12-methyl-tetradecanoyl, anteiso-C15) | cytoplasm | 2.7.8.5 | HMPREF0299_RS06685 or HMPREF0299_RS06230 | -
isotetradecanoyl-1-acylglycerol-3-phosphate O-acyltransferase | 1-isotetradecanoyl-sn-glycerol 3-phosphate (12-methyl-tridecanoyl, iso-C14) + fa1coa,Iso-C14:0 CoA Isotetradecanoyl-CoA => CoA + H+ + 1,2-diisotetradecanoyl-sn-glycerol 3-phosphate (12-methyl-tridecanoyl, iso-C14) | cytoplasm | 2.3.1.51 | HMPREF0299_RS07665 or HMPREF0299_RS03395 | -
isotetradecanoyl-phosphatidate cytidylyltransferase | CTP + H+ + 1,2-diisotetradecanoyl-sn-glycerol 3-phosphate (12-methyl-tridecanoyl, iso-C14) => CDP-1,2-diisotetradecanoylglycerol (12-methyl-tridecanoyl, iso-C14) + Diphosphate | cytoplasm | 2.7.7.41 | HMPREF0299_RS06960 | -
isotetradecanoyl-CDPdiacylglycerolsn-glycerol-3-phosphate 3-phosphatidyltransferase | CDP-1,2-diisotetradecanoylglycerol (12-methyl-tridecanoyl, iso-C14) + Glycerol 3-phosphate => CMP + H+ + Phosphatidylglycerophosphate (12-methyltridecanoyl, iso-C14) | cytoplasm | 2.7.8.5 | HMPREF0299_RS06230 or HMPREF0299_RS06685 | -
isopentadecanoyl-1-acylglycerol-3-phosphate O-acyltransferase | 1-isopentadecanoyl-sn-glycerol 3-phosphate (13-methyl-tetradecanoyl, iso-C15) + fa3coa,Iso-C15:0 CoA Isopentadecanoyl-CoA => CoA + H+ + 1,2-diisopentadecanoyl-sn-glycerol 3-phosphate (13-methyl-tetradecanoyl, iso-C15) | cytoplasm | 2.3.1.51 | HMPREF0299_RS03395 or HMPREF0299_RS07665 | -
isopentadecanoyl-phosphatidate cytidylyltransferase | CTP + H+ + 1,2-diisopentadecanoyl-sn-glycerol 3-phosphate (13-methyl-tetradecanoyl, iso-C15) => CDP-1,2-diisopentadecanoylglycerol (13-methyl-tetradecanoyl, iso-C15) + Diphosphate | cytoplasm | 2.7.7.41 | HMPREF0299_RS06960 | -
isopentadecanoyl-CDPdiacylglycerolsn-glycerol-3-phosphate 3-phosphatidyltransferase | CDP-1,2-diisopentadecanoylglycerol (13-methyl-tetradecanoyl, iso-C15) + Glycerol 3-phosphate => CMP + H+ + Phosphatidylglycerophosphate (13-methyltetradecanoyl, iso-C15) | cytoplasm | 2.7.8.5 | HMPREF0299_RS06230 or HMPREF0299_RS06685 | -
isohexadecanoyl-1-acylglycerol-3-phosphate O-acyltransferase | 1-isohexadecanoyl-sn-glycerol 3-phosphate (14-methyl-pentadecanoyl, iso-C16) + fa6coa,Iso-C16:0 CoA Isohexadecanoyl-CoA => CoA + H+ + 1,2-diisohexadecanoyl-sn-glycerol 3-phosphate (14-methyl-pentadecanoyl, iso-C16) | cytoplasm | 2.3.1.51 | HMPREF0299_RS07665 or HMPREF0299_RS03395 | -
isohexadecanoyl-phosphatidate cytidylyltransferase | CTP + H+ + 1,2-diisohexadecanoyl-sn-glycerol 3-phosphate (14-methyl-pentadecanoyl, iso-C16) => CDP-1,2-diisohexadecanoylglycerol (14-methyl-pentadecanoyl, iso-C16) + Diphosphate | cytoplasm | 2.7.7.41 | HMPREF0299_RS06960 | -
isohexadecanoyl-CDPdiacylglycerolsn-glycerol-3-phosphate 3-phosphatidyltransferase | CDP-1,2-diisohexadecanoylglycerol (14-methyl-pentadecanoyl, iso-C16) + Glycerol 3-phosphate => CMP + H+ + Phosphatidylglycerophosphate (14-methylpentadecanoyl, iso-C16) | cytoplasm | 2.7.8.5 | HMPREF0299_RS06230 or HMPREF0299_RS06685 | -
1-tetradecanoyl-sn-glycerol 3-phosphate O-acyltransferase (n-C12:0) | 1-acyl-sn-glycerol 3-phosphate(2-) + Dodecanoyl-ACP (n-C12:0ACP) => acyl carrier protein + 1,2-didodecanoyl-sn-glycerol 3-phosphate | cytoplasm | 2.3.1.51 | HMPREF0299_RS03395 or HMPREF0299_RS07665 | -
2-methylbutanoyl-CoA[acyl-carrier-protein] transferase | 2-methylbutanoyl-CoA(4-) + acyl carrier protein <=> 2-methylbutanoyl-ACP,2-methylbutyryl-ACP + CoA | cytoplasm | 2.3.1.180 | - | -
14-methyl-hexa-decanoyl-ACP[acyl-carrier-protein] transferase | 14-methyl-hexa-decanoyl-ACP + CoA <=> acyl carrier protein + fa12coa,Anteiso-C17:0 CoA Anteisoheptadecanoyl-CoA | cytoplasm | 2.3.1.180 | - | -
15-methyl-hexa-decanoyl-ACP[acyl-carrier-protein] transferase | 15-methyl-hexa-decanoyl-ACP + CoA <=> acyl carrier protein + fa11coa, Iso-C17:0 CoA Isoheptadecanoyl-CoA | cytoplasm | 2.3.1.180 | - | -
3-methylbutanoyl-CoA[acyl-carrier-protein] transferase | acyl carrier protein + Isovaleryl-CoA <=> 3-methylbutanoyl-ACP,isovaleryl-ACP + CoA | cytoplasm | 2.3.1.180 | - | -
stearyl-ACP[acyl-carrier-protein] transferase | CoA + Octadecanoyl-ACP (n-C18:0ACP) <=> acyl carrier protein + Stearoyl-CoA (n-C18:0CoA) | cytoplasm | 2.3.1.180 | - | -
stearoyl-1-acylglycerol-3-phosphate O-acyltransferase | 1-octadecanoyl-sn-glycerol 3-phosphate + Stearoyl-CoA (n-C18:0CoA) => CoA + 1,2-dioctadecanoyl-sn-glycerol 3-phosphate | cytoplasm | 2.3.1.51 | HMPREF0299_RS07665 or HMPREF0299_RS03395 | -
CDP-diacylglycerol synthetase (n-C18:0) | CTP + H+ + 1,2-dioctadecanoyl-sn-glycerol 3-phosphate => CDP-1,2-dioctadecanoylglycerol + Diphosphate | cytoplasm | 2.7.7.41 | HMPREF0299_RS06960 | -
Phosphatidylglycerol synthase (n-C18:0) | CDP-1,2-dioctadecanoylglycerol + Glycerol 3-phosphate => CMP + H+ + Phosphatidylglycerophosphate (dioctadecanoyl, n-C18:0) | cytoplasm | 2.7.8.5 | HMPREF0299_RS06685 or HMPREF0299_RS06230 | -
phosphatidylglycerol phosphate phosphatase (n-C18:0) | H2O + Phosphatidylglycerophosphate (dioctadecanoyl, n-C18:0) => Phosphatidylglycerol (dioctadecanoyl, n-C18:0) + phosphate | cytoplasm | 3.1.3.27 | - | -
stearoyl-cardiolipin synthase | 2 Phosphatidylglycerol (dioctadecanoyl, n-C18:0) <=> cardiolipin (tetraoctadecanoyl, n-C18:0) + Glycerol | cytoplasm | 2.7.8.- | HMPREF0299_RS04300 | -
myristoyl-cardiolipin synthase | 2 Phosphatidylglycerol (ditetradecanoyl, n-C14:0) <=> cardiolipin (tetratetradecanoyl, n-C14:0) + Glycerol | cytoplasm | 2.7.8.- | HMPREF0299_RS04300 | -
palmitoyl-cardiolipin synthase | 2 Phosphatidylglycerol (dihexadecanoyl, n-C16:0) <=> cardiolipin (tetrahexadecanoyl, n-C16:0) + Glycerol | cytoplasm | 2.7.8.- | HMPREF0299_RS04300 | -
anteisopentadecanoyl-cardiolipin synthase | 2 Phosphatidylglycerol (12-methyl-tetradecanoyl, anteiso-C15) <=> cardiolipin (12-methyl-tetradecanoyl, anteiso-C15) + Glycerol | cytoplasm | 2.7.8.- | HMPREF0299_RS04300 | -
anteisoheptadecanoyl-cardiolipin synthase | 2 Phosphatidylglycerol (14-methyl-hexadecanoyl, anteiso-C17) <=> cardiolipin (14-methyl-hexadecanoyl, anteiso-C17) + Glycerol | cytoplasm | 2.7.8.- | HMPREF0299_RS04300 | -
isotetradecanoyl-cardiolipin synthase | 2 Phosphatidylglycerol (12-methyltridecanoyl, iso-C14) <=> cardiolipin (12-methyl-tridecanoyl, iso-C14) + Glycerol | cytoplasm | 2.7.8.- | HMPREF0299_RS04300 | -
isopentadecanoyl-cardiolipin synthase | 2 Phosphatidylglycerol (13-methyltetradecanoyl, iso-C15) <=> cardiolipin (13-methyl-tetradecanoyl, iso-C15) + Glycerol | cytoplasm | 2.7.8.- | HMPREF0299_RS04300 | -
isohexadecanoyl-cardiolipin synthase | 2 Phosphatidylglycerol (14-methylpentadecanoyl, iso-C16) <=> cardiolipin (14-methyl-pentadecanoyl, iso-C16) + Glycerol | cytoplasm | 2.7.8.- | HMPREF0299_RS04300 | -
isoheptadecanoyl-cardiolipin synthase | 2 Phosphatidylglycerol (15-methyl-hexadecanoyl, iso-C17) <=> cardiolipin (15-methyl-hexadecanoyl, iso-C17) + Glycerol | cytoplasm | 2.7.8.- | HMPREF0299_RS04300 | -
Glycerol Kinase | ATP + Glycerol => ADP + Glycerol 3-phosphate + H+ | cytoplasm | 2.7.1.30 | HMPREF0299_RS05285 | -
glycerol-3-phosphate acyltransferase (C18:0) | Glycerol 3-phosphate + Octadecanoyl-ACP (n-C18:0ACP) => 1-octadecanoyl-sn-glycerol 3-phosphate + acyl carrier protein | cytoplasm | 2.3.1.15 | - | -
1-octadecanoyl-sn-glycerol 3-phosphate O-acyltransferase (n-C18:0) | 1-octadecanoyl-sn-glycerol 3-phosphate + Octadecanoyl-ACP (n-C18:0ACP) => acyl carrier protein + 1,2-dioctadecanoyl-sn-glycerol 3-phosphate | cytoplasm | 2.3.1.51 | HMPREF0299_RS03395 or HMPREF0299_RS07665 | -
Lysophospholipase L1 (2-acylglycerophosphotidate, n-C18:0) | 1-octadecanoyl-sn-glycerol 3-phosphate + H2O => Glycerol 3-phosphate + H+ + octadecanoate (n-C18:0) | cytoplasm | 3.1.1.5 | HMPREF0299_RS06860 | -
anteisoheptadecanoyl-glycerol-3-phosphate O-acyltransferase | fa12coa,Anteiso-C17:0 CoA Anteisoheptadecanoyl-CoA + Glycerol 3-phosphate => 1-anteisoheptadecanoyl-sn-glycerol 3-phosphate (14-methyl-hexadecanoyl, anteiso-C17) + CoA | cytoplasm | 2.3.1.15 | - | -
anteisoheptadecanoyl-1-acylglycerol-3-phosphate O-acyltransferase | 1-anteisoheptadecanoyl-sn-glycerol 3-phosphate (14-methyl-hexadecanoyl, anteiso-C17) + fa12coa,Anteiso-C17:0 CoA Anteisoheptadecanoyl-CoA => CoA + 1,2-dianteisoheptadecanoyl-sn-glycerol 3-phosphate (14-methyl-hexadecanoyl, anteiso-C17) | cytoplasm | 2.3.1.51 | HMPREF0299_RS07665 or HMPREF0299_RS03395 | -
anteisoheptadecanoyl-phosphatidate cytidylyltransferase | CTP + H+ + 1,2-dianteisoheptadecanoyl-sn-glycerol 3-phosphate (14-methyl-hexadecanoyl, anteiso-C17) => CDP-1,2-dianteisoheptadecanoylglycerol (14-methyl-hexadecanoyl, anteiso-C17) + Diphosphate | cytoplasm | 2.7.7.41 | HMPREF0299_RS06960 | -
anteisoheptadecanoyl-CDPdiacylglycerolsn-glycerol-3-phosphate 3-phosphatidyltransferase | CDP-1,2-dianteisoheptadecanoylglycerol (14-methyl-hexadecanoyl, anteiso-C17) + Glycerol 3-phosphate => CMP + H+ + Phosphatidylglycerophosphate (14-methyl-hexadecanoyl, anteiso-C17) | cytoplasm | 2.7.8.5 | HMPREF0299_RS06685 or HMPREF0299_RS06230 | -
anteisoheptadecanoyl-Phosphatidylglycerophosphate phosphohydrolase | H2O + Phosphatidylglycerophosphate (14-methyl-hexadecanoyl, anteiso-C17) => Phosphatidylglycerol (14-methyl-hexadecanoyl, anteiso-C17) + phosphate | cytoplasm | 3.1.3.27 | - | -
anteisoheptadecanoyl-CDPdiacylglycerol-serine O-phosphatidyltransferase | CDP-1,2-dianteisoheptadecanoylglycerol (14-methyl-hexadecanoyl, anteiso-C17) + L-serine => CMP + H+ + Phosphatidylserine (14-methyl-hexadecanoyl, anteiso-C17) | cytoplasm | 2.7.8.8 | - | -
anteisoheptadecanoyl-phosphatidylserine decarboxylase | H+ + Phosphatidylserine (14-methyl-hexadecanoyl, anteiso-C17) => CO2 + Phosphatidylethanolamine (14-methyl-hexadecanoyl, anteiso-C17) | cytoplasm | 4.1.1.65 | - | -
isoheptadecanoyl-glycerol-3-phosphate O-acyltransferase | Glycerol 3-phosphate + fa11coa, Iso-C17:0 CoA Isoheptadecanoyl-CoA => 1-isoheptadecanoyl-sn-glycerol 3-phosphate (15-methyl-hexadecanoyl, iso-C17) + CoA | cytoplasm | 2.3.1.15 | - | -
isoheptadecanoyl-1-acylglycerol-3-phosphate O-acyltransferase | 1-isoheptadecanoyl-sn-glycerol 3-phosphate (15-methyl-hexadecanoyl, iso-C17) + fa11coa, Iso-C17:0 CoA Isoheptadecanoyl-CoA => CoA + 1,2-diisoheptadecanoyl-sn-glycerol 3-phosphate (15-methyl-hexadecanoyl, iso-C17) | cytoplasm | 2.3.1.51 | HMPREF0299_RS03395 or HMPREF0299_RS07665 | -
isoheptadecanoyl-phosphatidate cytidylyltransferase | CTP + H+ + 1,2-diisoheptadecanoyl-sn-glycerol 3-phosphate (15-methyl-hexadecanoyl, iso-C17) => CDP-1,2-diisoheptadecanoylglycerol (15-methyl-hexadecanoyl, iso-C17) + Diphosphate | cytoplasm | 2.7.7.41 | HMPREF0299_RS06960 | -
isoheptadecanoyl-CDPdiacylglycerolsn-glycerol-3-phosphate 3-phosphatidyltransferase | CDP-1,2-diisoheptadecanoylglycerol (15-methyl-hexadecanoyl, iso-C17) + Glycerol 3-phosphate => CMP + H+ + Phosphatidylglycerophosphate (15-methyl-hexadecanoyl, iso-C17) | cytoplasm | 2.7.8.5 | HMPREF0299_RS06230 or HMPREF0299_RS06685 | -
isoheptadecanoyl-Phosphatidylglycerophosphate phosphohydrolase | H2O + Phosphatidylglycerophosphate (15-methyl-hexadecanoyl, iso-C17) => Phosphatidylglycerol (15-methyl-hexadecanoyl, iso-C17) + phosphate | cytoplasm | 3.1.3.27 | - | -
isoheptadecanoyl-CDPdiacylglycerol-serine O-phosphatidyltransferase | CDP-1,2-diisoheptadecanoylglycerol (15-methyl-hexadecanoyl, iso-C17) + L-serine => CMP + H+ + Phosphatidylserine (15-methyl-hexadecanoyl, iso-C17) | cytoplasm | 2.7.8.8 | - | -
isoheptadecanoyl-phosphatidylserine decarboxylase | H+ + Phosphatidylserine (15-methyl-hexadecanoyl, iso-C17) => CO2 + Phosphatidylethanolamine (15-methyl-hexadecanoyl, iso-C17) | cytoplasm | 4.1.1.65 | - | -
glycerol-3-phosphate cytidylyltransferase | CTP + Glycerol 3-phosphate + H+ => CDPglycerol + Diphosphate | cytoplasm | 2.7.7.39 | - | -
Glycerol-3-Phosphate Dehydrogenase (NAD) | Glycerol 3-phosphate + NAD+ <=> Dihydroxyacetone phosphate + H+ + NADH | cytoplasm | 1.1.1.94 | HMPREF0299_RS10555 | -
glycerol-3-phosphate dehydrogenase (NADP) | Glycerol 3-phosphate + NADP+ => Dihydroxyacetone phosphate + H+ + NADPH | cytoplasm | 1.1.1.94 | HMPREF0299_RS10555 | -
Phosphatidylglycerol synthase (n-C12:0) | CDP-1,2-didodecanoylglycerol + Glycerol 3-phosphate => CMP + H+ + Phosphatidylglycerophosphate (didodecanoyl, n-C12:0) | cytoplasm | 2.7.8.5 | HMPREF0299_RS06685 or HMPREF0299_RS06230 | -
Phosphatidylglycerol synthase (n-C14:1) | CDP-1,2-ditetradec-7-enoylglycerol + Glycerol 3-phosphate => CMP + H+ + Phosphatidylglycerophosphate (ditetradec-7-enoyl, n-C14:1) | cytoplasm | 2.7.8.5 | HMPREF0299_RS06685 or HMPREF0299_RS06230 | -
Phosphatidylglycerol synthase (n-C16:1) | CDP-1,2-dihexadec-9-enoylglycerol + Glycerol 3-phosphate => CMP + H+ + Phosphatidylglycerophosphate (dihexadec-9-enoyl, n-C16:1) | cytoplasm | 2.7.8.5 | HMPREF0299_RS06230 or HMPREF0299_RS06685 | -
Phosphatidylglycerol synthase (n-C18:1) | CDP-1,2-dioctadec-11-enoylglycerol + Glycerol 3-phosphate => CMP + H+ + Phosphatidylglycerophosphate (dioctadec-11-enoyl, n-C18:1) | cytoplasm | 2.7.8.5 | HMPREF0299_RS06230 or HMPREF0299_RS06685 | -
Phosphatidylserine syntase (n-C18:0) | CDP-1,2-dioctadecanoylglycerol + L-serine => CMP + H+ + phosphatidylserine (dioctadecanoyl, n-C18:0) | cytoplasm | 2.7.8.8 | - | -
Phosphatidylserine decarboxylase (n-C18:0) | H+ + phosphatidylserine (dioctadecanoyl, n-C18:0) => CO2 + phosphatidylethanolamine (dioctadecanoyl, n-C18:0) | cytoplasm | 4.1.1.65 | - | -
CDP-diacylglycerol synthetase (n-C12:0) | CTP + H+ + 1,2-didodecanoyl-sn-glycerol 3-phosphate => CDP-1,2-didodecanoylglycerol + Diphosphate | cytoplasm | 2.7.7.41 | HMPREF0299_RS06960 | -
1-tetradecanoyl-sn-glycerol 3-phosphate O-acyltransferase (n-C14:0) | 1-tetradecanoyl-sn-glycerol 3-phosphate + Myristoyl-ACP (n-C14:0ACP) => acyl carrier protein + 1,2-ditetradecanoyl-sn-glycerol 3-phosphate | cytoplasm | 2.3.1.51 | HMPREF0299_RS07665 or HMPREF0299_RS03395 | -
1-tetradec-7-enoyl-sn-glycerol 3-phosphate O-acyltransferase (n-C14:1) | 1-tetradec-7-enoyl-sn-glycerol 3-phosphate + cis-tetradec-7-enoyl-[acyl-carrier protein] (n-C14:1) => acyl carrier protein + 1,2-ditetradec-7-enoyl-sn-glycerol 3-phosphate | cytoplasm | 2.3.1.51 | HMPREF0299_RS03395 or HMPREF0299_RS07665 | -
CDP-diacylglycerol synthetase (n-C14:1) | CTP + H+ + 1,2-ditetradec-7-enoyl-sn-glycerol 3-phosphate => CDP-1,2-ditetradec-7-enoylglycerol + Diphosphate | cytoplasm | 2.7.7.41 | HMPREF0299_RS06960 | -
1-hexadecanoyl-sn-glycerol 3-phosphate O-acyltransferase (n-C16:0) | 1-hexadecanoyl-sn-glycerol 3-phosphate + Palmitoyl-ACP (n-C16:0ACP) => acyl carrier protein + 1,2-dihexadecanoyl-sn-glycerol 3-phosphate | cytoplasm | 2.3.1.51 | HMPREF0299_RS07665 or HMPREF0299_RS03395 | -
1-hexadec-7-enoyl-sn-glycerol 3-phosphate O-acyltransferase (n-C16:1) | 1-hexadec-9-enoyl-sn-glycerol 3-phosphate + cis-hexadec-9-enoyl-[acyl-carrier protein] (n-C16:1) => acyl carrier protein + 1,2-dihexadec-9-enoyl-sn-glycerol 3-phosphate | cytoplasm | 2.3.1.51 | HMPREF0299_RS07665 or HMPREF0299_RS03395 | -
CDP-diacylglycerol synthetase (n-C16:1) | CTP + H+ + 1,2-dihexadec-9-enoyl-sn-glycerol 3-phosphate => CDP-1,2-dihexadec-9-enoylglycerol + Diphosphate | cytoplasm | 2.7.7.41 | HMPREF0299_RS06960 | -
1-octadec-7-enoyl-sn-glycerol 3-phosphate O-acyltransferase (n-C18:1) | 1-octadec-11-enoyl-sn-glycerol 3-phosphate + cis-octadec-11-enoyl-[acyl-carrier protein] (n-C18:1) => acyl carrier protein + 1,2-dioctadec-11-enoyl-sn-glycerol 3-phosphate | cytoplasm | 2.3.1.51 | HMPREF0299_RS07665 or HMPREF0299_RS03395 | -
CDP-diacylglycerol synthetase (n-C18:1) | CTP + H+ + 1,2-dioctadec-11-enoyl-sn-glycerol 3-phosphate => CDP-1,2-dioctadec-11-enoylglycerol + Diphosphate | cytoplasm | 2.7.7.41 | HMPREF0299_RS06960 | -
Glycerophosphodiester Phosphodiesterase (Glycerophosphocholine) | sn-Glycero-3-phosphocholine + H2O => Choline + Glycerol 3-phosphate + H+ | cytoplasm | 3.1.4.2, 3.1.4.46 | HMPREF0299_RS03300 | -
Lysophospholipase L1 (2-acylglycerophosphotidate, n-C12:0) | 1-acyl-sn-glycerol 3-phosphate(2-) + H2O => laurate + Glycerol 3-phosphate + H+ | cytoplasm | 3.1.1.5 | HMPREF0299_RS06860 | -
Lysophospholipase L1 (2-acylglycerophosphotidate, n-C14:0) | 1-tetradecanoyl-sn-glycerol 3-phosphate + H2O => Glycerol 3-phosphate + H+ + tetradecanoate (n-C14:0) | cytoplasm | 3.1.1.5 | HMPREF0299_RS06860 | -
Lysophospholipase L1 (2-acylglycerophosphotidate, n-C14:1) | 1-tetradec-7-enoyl-sn-glycerol 3-phosphate + H2O => Glycerol 3-phosphate + H+ + tetradecenoate (n-C14:1) | cytoplasm | 3.1.1.5 | HMPREF0299_RS06860 | -
Lysophospholipase L1 (2-acylglycerophosphotidate, n-C16:0) | 1-hexadecanoyl-sn-glycerol 3-phosphate + H2O => Glycerol 3-phosphate + H+ + Hexadecanoate (n-C16:0) | cytoplasm | 3.1.1.5 | HMPREF0299_RS06860 | -
Lysophospholipase L1 (2-acylglycerophosphotidate, n-C16:1) | 1-hexadec-9-enoyl-sn-glycerol 3-phosphate + H2O => Glycerol 3-phosphate + H+ + Hexadecenoate (n-C16:1) | cytoplasm | 3.1.1.5 | HMPREF0299_RS06860 | -
Lysophospholipase L1 (2-acylglycerophosphotidate, n-C18:1) | 1-octadec-11-enoyl-sn-glycerol 3-phosphate + H2O => Glycerol 3-phosphate + H+ + octadecenoate (n-C18:1) | cytoplasm | 3.1.1.5 | HMPREF0299_RS06860 | -
Lysophospholipase L1 (2-acylglycerophosphoethanolamine, n-C12:0) | 1-Acyl-sn-glycero-3-phosphoethanolamine (n-C12:0) + H2O => laurate + sn-Glycero-3-phosphoethanolamine + H+ | cytoplasm | 3.1.1.5 | HMPREF0299_RS06860 | -
Glycerophosphodiester phosphodiesterase (Glycerophosphoethanolamine) | sn-Glycero-3-phosphoethanolamine + H2O => Ethanolamine + Glycerol 3-phosphate + H+ | cytoplasm | 3.1.4.46 | HMPREF0299_RS03300 | -
Lysophospholipase L1 (2-acylglycerophosphoethanolamine, n-C14:0) | 1-Acyl-sn-glycero-3-phosphoethanolamine (n-C14:0) + H2O => sn-Glycero-3-phosphoethanolamine + H+ + tetradecanoate (n-C14:0) | cytoplasm | 3.1.1.5 | HMPREF0299_RS06860 | -
Lysophospholipase L1 (2-acylglycerophosphoethanolamine, n-C14:1) | 1-Acyl-sn-glycero-3-phosphoethanolamine (n-C14:1) + H2O => sn-Glycero-3-phosphoethanolamine + H+ + tetradecenoate (n-C14:1) | cytoplasm | 3.1.1.5 | HMPREF0299_RS06860 | -
Lysophospholipase L1 (2-acylglycerophosphoethanolamine, n-C16:0) | 1-Acyl-sn-glycero-3-phosphoethanolamine (n-C16:0) + H2O => sn-Glycero-3-phosphoethanolamine + H+ + Hexadecanoate (n-C16:0) | cytoplasm | 3.1.1.5 | HMPREF0299_RS06860 | -
Lysophospholipase L1 (2-acylglycerophosphoethanolamine, n-C16:1) | 1-Acyl-sn-glycero-3-phosphoethanolamine (n-C16:1) + H2O => sn-Glycero-3-phosphoethanolamine + H+ + Hexadecenoate (n-C16:1) | cytoplasm | 3.1.1.5 | HMPREF0299_RS06860 | -
Lysophospholipase L1 (2-acylglycerophosphoethanolamine, n-C18:0) | 1-Acyl-sn-glycero-3-phosphoethanolamine (n-C18:0) + H2O => sn-Glycero-3-phosphoethanolamine + H+ + octadecanoate (n-C18:0) | cytoplasm | 3.1.1.5 | HMPREF0299_RS06860 | -
Lysophospholipase L1 (2-acylglycerophosphoethanolamine, n-C18:1) | 1-Acyl-sn-glycero-3-phosphoethanolamine (n-C18:1) + H2O => sn-Glycero-3-phosphoethanolamine + H+ + octadecenoate (n-C18:1) | cytoplasm | 3.1.1.5 | HMPREF0299_RS06860 | -
Lysophospholipase L1 (2-acylglycerophosphoglycerol, n-C12:0) | 1-Acyl-sn-glycero-3-phosphoglycerol (n-C12:0) + H2O => laurate + Glycerophosphoglycerol + H+ | cytoplasm | 3.1.1.5 | HMPREF0299_RS06860 | -
Glycerophosphodiester phosphodiesterase (Glycerophosphoglycerol) | Glycerophosphoglycerol + H2O => Glycerol 3-phosphate + Glycerol + H+ | cytoplasm | 3.1.4.46 | HMPREF0299_RS03300 | -
Lysophospholipase L1 (2-acylglycerophosphoglycerol, n-C14:0) | 1-Acyl-sn-glycero-3-phosphoglycerol (n-C14:0) + H2O => Glycerophosphoglycerol + H+ + tetradecanoate (n-C14:0) | cytoplasm | 3.1.1.5 | HMPREF0299_RS06860 | -
Lysophospholipase L1 (2-acylglycerophosphoglycerol, n-C14:1) | 1-Acyl-sn-glycero-3-phosphoglycerol (n-C14:1) + H2O => Glycerophosphoglycerol + H+ + tetradecenoate (n-C14:1) | cytoplasm | 3.1.1.5 | HMPREF0299_RS06860 | -
Lysophospholipase L1 (2-acylglycerophosphoglycerol, n-C16:0) | 1-Acyl-sn-glycero-3-phosphoglycerol (n-C16:0) + H2O => Glycerophosphoglycerol + H+ + Hexadecanoate (n-C16:0) | cytoplasm | 3.1.1.5 | HMPREF0299_RS06860 | -
Lysophospholipase L1 (2-acylglycerophosphoglycerol, n-C16:1) | 1-Acyl-sn-glycero-3-phosphoglycerol (n-C16:1) + H2O => Glycerophosphoglycerol + H+ + Hexadecenoate (n-C16:1) | cytoplasm | 3.1.1.5 | HMPREF0299_RS06860 | -
Lysophospholipase L1 (2-acylglycerophosphoglycerol, n-C18:0) | 1-Acyl-sn-glycero-3-phosphoglycerol (n-C18:0) + H2O => Glycerophosphoglycerol + H+ + octadecanoate (n-C18:0) | cytoplasm | 3.1.1.5 | HMPREF0299_RS06860 | -
Lysophospholipase L1 (2-acylglycerophosphoglycerol, n-C18:1) | 1-Acyl-sn-glycero-3-phosphoglycerol (n-C18:1) + H2O => Glycerophosphoglycerol + H+ + octadecenoate (n-C18:1) | cytoplasm | 3.1.1.5 | HMPREF0299_RS06860 | -
Lysophospholipase L2 (2-acylglycerophosphotidate, n-C12:0) | 2-dodecanoyl-sn-glycerol 3-phosphate + H2O => laurate + Glycerol 3-phosphate + 2 H+ | cytoplasm | 3.1.1.5 | HMPREF0299_RS06860 | -
Lysophospholipase L2 (2-acylglycerophosphotidate, n-C14:0) | 2-tetradecanoyl-sn-glycerol 3-phosphate + H2O => Glycerol 3-phosphate + 2 H+ + tetradecanoate (n-C14:0) | cytoplasm | 3.1.1.5 | HMPREF0299_RS06860 | -
Lysophospholipase L2 (2-acylglycerophosphotidate, n-C14:1) | 2-tetradec-7-enoyl-sn-glycerol 3-phosphate + H2O => Glycerol 3-phosphate + 2 H+ + tetradecenoate (n-C14:1) | cytoplasm | 3.1.1.5 | HMPREF0299_RS06860 | -
Lysophospholipase L2 (2-acylglycerophosphotidate, n-C16:0) | 2-hexadecanoyl-sn-glycerol 3-phosphate + H2O => Glycerol 3-phosphate + 2 H+ + Hexadecanoate (n-C16:0) | cytoplasm | 3.1.1.5 | HMPREF0299_RS06860 | -
Lysophospholipase L2 (2-acylglycerophosphotidate, n-C16:1) | 2-hexadec-9-enoyl-sn-glycerol 3-phosphate + H2O => Glycerol 3-phosphate + 2 H+ + Hexadecenoate (n-C16:1) | cytoplasm | 3.1.1.5 | HMPREF0299_RS06860 | -
Lysophospholipase L2 (2-acylglycerophosphotidate, n-C18:0) | 2-octadecanoyl-sn-glycerol 3-phosphate + H2O => Glycerol 3-phosphate + 2 H+ + octadecanoate (n-C18:0) | cytoplasm | 3.1.1.5 | HMPREF0299_RS06860 | -
Lysophospholipase L2 (2-acylglycerophosphotidate, n-C18:1) | 2-octadec-11-enoyl-sn-glycerol 3-phosphate + H2O => Glycerol 3-phosphate + 2 H+ + octadecenoate (n-C18:1) | cytoplasm | 3.1.1.5 | HMPREF0299_RS06860 | -
Lysophospholipase L2 (2-acylglycerophosphoethanolamine, n-C12:0) | 2-Acyl-sn-glycero-3-phosphoethanolamine (n-C12:0) + H2O => laurate + sn-Glycero-3-phosphoethanolamine + H+ | cytoplasm | 3.1.1.5 | HMPREF0299_RS06860 | -
Lysophospholipase L2 (2-acylglycerophosphoethanolamine, n-C14:0) | 2-Acyl-sn-glycero-3-phosphoethanolamine (n-C14:0) + H2O => sn-Glycero-3-phosphoethanolamine + H+ + tetradecanoate (n-C14:0) | cytoplasm | 3.1.1.5 | HMPREF0299_RS06860 | -
Lysophospholipase L2 (2-acylglycerophosphoethanolamine, n-C14:1) | 2-Acyl-sn-glycero-3-phosphoethanolamine (n-C14:1) + H2O => sn-Glycero-3-phosphoethanolamine + H+ + tetradecenoate (n-C14:1) | cytoplasm | 3.1.1.5 | HMPREF0299_RS06860 | -
Lysophospholipase L2 (2-acylglycerophosphoethanolamine, n-C16:0) | 2-Acyl-sn-glycero-3-phosphoethanolamine (n-C16:0) + H2O => sn-Glycero-3-phosphoethanolamine + H+ + Hexadecanoate (n-C16:0) | cytoplasm | 3.1.1.5 | HMPREF0299_RS06860 | -
Lysophospholipase L2 (2-acylglycerophosphoethanolamine, n-C16:1) | 2-Acyl-sn-glycero-3-phosphoethanolamine (n-C16:1) + H2O => sn-Glycero-3-phosphoethanolamine + H+ + Hexadecenoate (n-C16:1) | cytoplasm | 3.1.1.5 | HMPREF0299_RS06860 | -
Lysophospholipase L2 (2-acylglycerophosphoethanolamine, n-C18:0) | 2-Acyl-sn-glycero-3-phosphoethanolamine (n-C18:0) + H2O => sn-Glycero-3-phosphoethanolamine + H+ + octadecanoate (n-C18:0) | cytoplasm | 3.1.1.5 | HMPREF0299_RS06860 | -
Lysophospholipase L2 (2-acylglycerophosphoethanolamine, n-C18:1) | 2-Acyl-sn-glycero-3-phosphoethanolamine (n-C18:1) + H2O => sn-Glycero-3-phosphoethanolamine + H+ + octadecenoate (n-C18:1) | cytoplasm | 3.1.1.5 | HMPREF0299_RS06860 | -
Lysophospholipase L2 (2-acylglycerophosphoglycerol, n-C12:0) | 2-Acyl-sn-glycero-3-phosphoglycerol (n-C12:0) + H2O => laurate + Glycerophosphoglycerol + H+ | cytoplasm | 3.1.1.5 | HMPREF0299_RS06860 | -
Lysophospholipase L2 (2-acylglycerophosphoglycerol, n-C14:0) | 2-Acyl-sn-glycero-3-phosphoglycerol (n-C14:0) + H2O => Glycerophosphoglycerol + H+ + tetradecanoate (n-C14:0) | cytoplasm | 3.1.1.5 | HMPREF0299_RS06860 | -
Lysophospholipase L2 (2-acylglycerophosphoglycerol, n-C14:1) | 2-Acyl-sn-glycero-3-phosphoglycerol (n-C14:1) + H2O => Glycerophosphoglycerol + H+ + tetradecenoate (n-C14:1) | cytoplasm | 3.1.1.5 | HMPREF0299_RS06860 | -
Lysophospholipase L2 (2-acylglycerophosphoglycerol, n-C16:0) | 2-Acyl-sn-glycero-3-phosphoglycerol (n-C16:0) + H2O => Glycerophosphoglycerol + H+ + Hexadecanoate (n-C16:0) | cytoplasm | 3.1.1.5 | HMPREF0299_RS06860 | -
Lysophospholipase L2 (2-acylglycerophosphoglycerol, n-C16:1) | 2-Acyl-sn-glycero-3-phosphoglycerol (n-C16:1) + H2O => Glycerophosphoglycerol + H+ + Hexadecenoate (n-C16:1) | cytoplasm | 3.1.1.5 | HMPREF0299_RS06860 | -
Lysophospholipase L2 (2-acylglycerophosphoglycerol, n-C18:0) | 2-Acyl-sn-glycero-3-phosphoglycerol (n-C18:0) + H2O => Glycerophosphoglycerol + H+ + octadecanoate (n-C18:0) | cytoplasm | 3.1.1.5 | HMPREF0299_RS06860 | -
Lysophospholipase L2 (2-acylglycerophosphoglycerol, n-C18:1) | 2-Acyl-sn-glycero-3-phosphoglycerol (n-C18:1) + H2O => Glycerophosphoglycerol + H+ + octadecenoate (n-C18:1) | cytoplasm | 3.1.1.5 | HMPREF0299_RS06860 | -